Organism: Leptospira dzoumogneensis. Proteins placed by automatic annotation (unreviewed entries).

Sub-pathway: L-seryl-tRNA(Sec) from L-serine and tRNA(Sec)
Step 1 of 1: serine--tRNA ligase (EC 6.1.1.11). Genes: serS (EHR06_16135, A0A4Z1AAP1)
  tRNA(Ser) + L-serine + ATP = L-seryl-tRNA(Ser) + AMP + diphosphate + H(+) [RHEA:12292]
  tRNA(Sec) + L-serine + ATP = L-seryl-tRNA(Sec) + AMP + diphosphate + H(+) [RHEA:42580]

Pathway: selenocysteinyl-tRNA(Sec) biosynthesis (aminoacyl-trna biosynthesis) in Leptospira dzoumogneensis.
